Glycerophospholipid metabolism in Paeniglutamicibacter gangotriensis Lz1y

Class: Membrane lipid metabolism. Proteins placed by automatic annotation (unreviewed entries).

Member: glycerol-3-phosphate dehydrogenase [NAD(P)(+)] (EC 1.1.1.94); glycerol-3-phosphate dehydrogenase (NAD(+)) (EC 1.1.1.8). Genes: gpsA (ADIAG_01065, M7MY16)
  sn-glycerol 3-phosphate + NAD(+) = dihydroxyacetone phosphate + NADH + H(+) [RHEA:11092]
  sn-glycerol 3-phosphate + NADP(+) = dihydroxyacetone phosphate + NADPH + H(+) [RHEA:11096]
